Organism: Gallus gallus

Receptors in cell-cell communication lists:
BCR: listed by ConnectomeDB2025; inferred from the human pair; PMID 30120235
CD180: listed by ConnectomeDB2025; inferred from the human pair; PMID 34369876
CD40: listed by ConnectomeDB2025; inferred from the human pair; PMID 22685601
CD44: listed by ConnectomeDB2025; inferred from the human pair; PMID 25065622
CNTFR (Ciliary neurotrophic factor receptor subunit alpha): listed by ConnectomeDB2025; inferred from the human pair; PMID 10966616
LOC107055489: listed by ConnectomeDB2025; inferred from the human pair; PMID 28394331
PTPRC: listed by ConnectomeDB2025; inferred from the human pair; PMID 30120235
TIMD4: listed by ConnectomeDB2025; inferred from the human pair; PMID 16286920
TLR4: listed by ConnectomeDB2025; inferred from the human pair; PMID 34369876
VSIR: listed by ConnectomeDB2025; inferred from the human pair; PMID 33329552

Ligand: LGALSL2